Organism: Marinobacterium iners DSM 11526. Proteins placed by automatic annotation (unreviewed entries).

Sub-pathway: GMP from XMP (L-Gln route)
Step 1 of 1: GMP synthase (glutamine-hydrolyzing) (EC 6.3.5.2). Genes: guaA (SAMN02745729_105124, A0A1H4CSG5)
  XMP + L-glutamine + ATP + H2O = GMP + L-glutamate + AMP + diphosphate + 2 H(+) [RHEA:11680]

Pathway: GMP biosynthesis (purine metabolism) in Marinobacterium iners DSM 11526.
